One subsystem of EMBL GEMs Sporomusa acidovorans Mol, a genome-scale metabolic model of Sporomusa acidovorans Mol: 3 reactions and 3 genes.
The model file names no subsystems; reactions are grouped by the subsystem or pathway that their identifiers have in BiGG, VMH, KEGG or MetaCyc, so a group may be only a fragment of its pathway.

- O2 + 3-4-Dihydroxyphenylacetate -> H+ + 2-Hydroxy-5-carboxymethylmuconate-Semialdehyde in the cytosol. 3 4 dihydroxyphenylacetate 2 3 dioxygenase (EC 1.13.11.15), encoded by WP_093796554.1.
- H2O + NAD+ + 2-Hydroxy-5-carboxymethylmuconate-Semialdehyde -> 2 H+ + NADH + 5-Carboxymethyl-2-hydroxymuconate in the cytosol. 4 carboxy 2 hydroxymuconate 6 semialdehyde dehydrogenase (EC 1.2.1.60), encoded by WP_093794762.1.
- H+ + 5-Carboxy-2-oxohept-3-enedioate -> CO2 + 2-Hydroxyhepta-2-4-dienedioate in the cytosol. 5 carboxy 2 oxohept 3 enedioate decarboxylation, encoded by WP_093793405.1.

Subsystem: 4 hydroxyphenylacetate catabolism